Organism: Photorhabdus laumondii subsp. laumondii TTO1. Proteins placed by automatic annotation (unreviewed entries).

Member: methylenetetrahydrofolate reductase (NADH) (EC 1.5.1.54); methylenetetrahydrofolate reductase [NAD(P)H] (EC 1.5.1.20). Genes: metF (plu4754, Q7MYD0)
  (6S)-5-methyl-5,6,7,8-tetrahydrofolate + NAD(+) = (6R)-5,10-methylene-5,6,7,8-tetrahydrofolate + NADH + H(+) [RHEA:19821]

Pathway: tetrahydrofolate interconversion (one-carbon metabolism) in Photorhabdus laumondii subsp. laumondii TTO1.
